Organism: Treponema denticola ATCC 35405, genome GCF_000008185.1 (Spirochaetota); 4 of 7 orthologous groups of one pathway present.

- NrdD, Anaerobic ribonucleoside-triphosphate reductase (COG1328; EC 1.1.98.6): TDE_RS01665 (WP_002681315.1, 845 aa), TDE_RS06365 (WP_002678883.1, 708 aa)
- Dut, dUTP pyrophosphatase (dUTPase) (COG0756; EC 3.6.1.23): TDE_RS04985 (WP_002682351.1, 144 aa)
- ThyX, Thymidylate synthase, FAD-dependent (COG1351; EC 2.1.1.148): TDE_RS01520 (WP_002681263.1, 278 aa)
- Tmk, Thymidylate kinase (COG0125; EC 2.7.4.9): TDE_RS12245 (WP_010957272.1, 209 aa)
Not found in this genome: Dcd (COG0717), Dut2 (COG4508), ThyA (COG0207)

Pathway or system: Thymidylate biosynthesis.
